Pathway: Flagellar assembly - Gilvimarinus japonicus
KEGG pathway gjp02040
Organism: Gilvimarinus japonicus (Prokaryotes > Bacteria > other Gammaproteobacteria > Gilvimarinus)
Genes are placed on KEGG's reference pathway by orthology. The organism may not use every step.
Only part of this genome's gene assignments is listed here.
Class: Cellular Processes > Cell motility

Genes
flgB (R50076_16720): flagellar basal-body rod protein FlgB [K02387]
flgC (R50076_16730): flagellar basal-body rod protein FlgC [K02388]
flgD (R50076_16740): flagellar basal-body rod modification protein FlgD [K02389]
flgE (R50076_16750): flagellar hook protein FlgE [K02390]
flgG (R50076_16770): flagellar basal-body rod protein FlgG [K02392]
flgH (R50076_16780): flagellar L-ring protein FlgH [K02393]
flgJ (R50076_16800): peptidoglycan hydrolase FlgJ [K02395]
flgK (R50076_16810): flagellar hook-associated protein 1 [K02396]
flgL (R50076_16820): flagellar hook-associated protein 3 FlgL [K02397]
R50076_16670: hypothetical protein [K02399]
flhA (R50076_17150): flagellar biosynthesis protein FlhA [K02400]
flhB (R50076_17140): flagellar biosynthesis protein FlhB [K02401]
fliA (R50076_17180): RNA polymerase sigma factor FliA [K02405]
R50076_16840: FliC/FljB family flagellin [K02406]
fliE (R50076_16970): flagellar hook-basal body complex protein FliE [K02408]
fliF (R50076_16980): flagellar M-ring protein FliF [K02409]
fliG (R50076_16990): flagellar motor switch protein FliG [K02410]
fliI (R50076_17010): flagellum-specific ATP synthase [K02412; EC 7.4.2.8]
fliJ (R50076_17020): flagellar protein FliJ [K02413]
R50076_17060: hypothetical protein [K02414]
R50076_34760: flagellar basal body-associated protein FliL [K02415]
fliM (R50076_17080): flagellar motor switch protein FliM [K02416]
fliN (R50076_17090): flagellar motor switch protein FliN [K02417]
fliP (R50076_17110): flagellar biosynthesis protein FliP [K02419]
fliQ (R50076_17120): flagellar biosynthesis protein FliQ [K02420]
fliR (R50076_17130): flagellar biosynthesis protein FliR [K02421]
fliS (R50076_16920): flagellar secretion chaperone FliS [K02422]
R50076_17230: flagellar motor protein [K02556]
pomA (R50076_30550): (GenBank) flagellar motor protein PomA [K02556]
motD (R50076_17240): (GenBank) flagellar motor protein MotD [K02557]
R50076_30540: flagellar motor protein MotB [K02557]
rpoD (R50076_27360): RNA polymerase primary sigma factor [K03086]
fleQ (R50076_16940): sigma-54 dependent transcriptional regulator, flagellar regulatory protein [K10941]
fleR (R50076_16960): two-component system, response regulator FlrC [K10943]
R50076_09070: OmpA family protein [K21218]
